Organism: Mesorhizobium kowhaii. Proteins placed by automatic annotation (unreviewed entries).

Sub-pathway: (S)-tetrahydrodipicolinate from L-aspartate
Step 1 of 4: aspartate kinase (EC 2.7.2.4). Genes: B5V02_36825 (A0A2W7BWD8)
  L-aspartate + ATP = 4-phospho-L-aspartate + ADP [RHEA:23776]
Step 2 of 4: aspartate-semialdehyde dehydrogenase (EC 1.2.1.11). Genes: asd (B5V02_10045, A0A2W7CQ34)
  L-aspartate 4-semialdehyde + phosphate + NADP(+) = 4-phospho-L-aspartate + NADPH + H(+) [RHEA:24284]
Step 3 of 4: 4-hydroxy-tetrahydrodipicolinate synthase (EC 4.3.3.7). Genes: dapA (B5V02_15490, A0A2W7C3E9), dapA (B5V02_38335, A0A2W7C9S9)
  L-aspartate 4-semialdehyde + pyruvate = (2S,4S)-4-hydroxy-2,3,4,5-tetrahydrodipicolinate + H2O + H(+) [RHEA:34171]
Step 4 of 4: 4-hydroxy-tetrahydrodipicolinate reductase (EC 1.17.1.8). Genes: dapB (B5V02_17410, A0A2W7CW66)
  (S)-2,3,4,5-tetrahydrodipicolinate + NAD(+) + H2O = (2S,4S)-4-hydroxy-2,3,4,5-tetrahydrodipicolinate + NADH + H(+) [RHEA:35323]
  (S)-2,3,4,5-tetrahydrodipicolinate + NADP(+) + H2O = (2S,4S)-4-hydroxy-2,3,4,5-tetrahydrodipicolinate + NADPH + H(+) [RHEA:35331]
Step 4 of 4: 4-hydroxy-tetrahydrodipicolinate reductase (EC 1.17.1.8). Genes: dapB (B5V02_39130, A0A2W7BV06)
  (S)-2,3,4,5-tetrahydrodipicolinate + NADP(+) + H2O = (2S,4S)-4-hydroxy-2,3,4,5-tetrahydrodipicolinate + NADPH + H(+) [RHEA:35331]
  (S)-2,3,4,5-tetrahydrodipicolinate + NAD(+) + H2O = (2S,4S)-4-hydroxy-2,3,4,5-tetrahydrodipicolinate + NADH + H(+) [RHEA:35323]

Sub-pathway: LL-2,6-diaminopimelate from (S)-tetrahydrodipicolinate (succinylase route)
Step 1 of 3: 2,3,4,5-tetrahydropyridine-2,6-dicarboxylate N-succinyltransferase (EC 2.3.1.117). Genes: dapD (B5V02_16610, A0A2W7E3P4)
  (S)-2,3,4,5-tetrahydrodipicolinate + succinyl-CoA + H2O = (S)-2-succinylamino-6-oxoheptanedioate + CoA [RHEA:17325]
Step 3 of 3: succinyl-diaminopimelate desuccinylase (EC 3.5.1.18). Genes: dapE (B5V02_16585, A0A2W7C432), B5V02_28175 (A0A2W7CEQ7)
  N-succinyl-(2S,6S)-2,6-diaminopimelate + H2O = (2S,6S)-2,6-diaminopimelate + succinate [RHEA:22608]

Sub-pathway: DL-2,6-diaminopimelate from LL-2,6-diaminopimelate
Step 1 of 1: diaminopimelate epimerase (EC 5.1.1.7). Genes: dapF (B5V02_10285, A0A2W7E682)
  (2S,6S)-2,6-diaminopimelate = meso-2,6-diaminopimelate [RHEA:15393]

Sub-pathway: L-lysine from DL-2,6-diaminopimelate
Step 1 of 1: diaminopimelate decarboxylase (EC 4.1.1.20). Genes: lysA (B5V02_11050, A0A2W7C8N9)
  meso-2,6-diaminopimelate + H(+) = L-lysine + CO2 [RHEA:15101]

Pathway: L-lysine biosynthesis via DAP pathway (amino-acid biosynthesis) in Mesorhizobium kowhaii.
